Pathway: Folate biosynthesis - Thioalkalivibrio nitratireducens
KEGG pathway tni00790
Organism: Thioalkalivibrio nitratireducens (Prokaryotes > Bacteria > other Gammaproteobacteria > Thioalkalivibrio)
Derived from the reference map by orthology, which does not show that the pathway is active here.
Class: Metabolism > Metabolism of cofactors and vitamins

PreQ1 biosynthesis, GTP => 7-Aminomethyl-7-deazaguanine (module M00988, complete in this genome)
1) GTP => Formamidopyrimidine nucleoside triphosphate. GTP + H2O <=> Formamidopyrimidine nucleoside triphosphate (R00428, EC 3.5.4.16). Catalysed by GTP cyclohydrolase IA: folE1_[H] (TVNIR_2405).
2) Formamidopyrimidine nucleoside triphosphate => 2,5-Diaminopyrimidine nucleoside triphosphate. Formamidopyrimidine nucleoside triphosphate + H2O <=> 2,5-Diaminopyrimidine nucleoside triphosphate + Formate (R05046, EC 3.5.4.16). Catalysed by GTP cyclohydrolase IA: folE1_[H].
3) 2,5-Diaminopyrimidine nucleoside triphosphate <=> 2,5-Diamino-6-(5'-triphosphoryl-3',4'-trihydroxy-2'-oxopentyl)-amino-4-oxopyrimidine (R05048, EC 3.5.4.16). Catalysed by GTP cyclohydrolase IA: folE1_[H].
4) 2,5-Diamino-6-(5'-triphosphoryl-3',4'-trihydroxy-2'-oxopentyl)-amino-4-oxopyrimidine => 7,8-Dihydroneopterin 3'-triphosphate. 7,8-Dihydroneopterin 3'-triphosphate + H2O <=> 2,5-Diamino-6-(5'-triphosphoryl-3',4'-trihydroxy-2'-oxopentyl)-amino-4-oxopyrimidine (R04639, EC 3.5.4.16). Catalysed by GTP cyclohydrolase IA: folE1_[H].
5) 7,8-Dihydroneopterin 3'-triphosphate => 6-Carboxy-5,6,7,8-tetrahydropterin. 7,8-Dihydroneopterin 3'-triphosphate + H2O <=> 6-Carboxy-5,6,7,8-tetrahydropterin + Acetaldehyde + Triphosphate (R09959, EC 4.1.2.50). Catalysed by 6-pyruvoyltetrahydropterin/6-carboxytetrahydropterin synthase: queD_[H] (TVNIR_2462).
6) 6-Carboxy-5,6,7,8-tetrahydropterin => 7-Carboxy-7-carbaguanine. 6-Carboxy-5,6,7,8-tetrahydropterin <=> 7-Carboxy-7-carbaguanine + Ammonia (R10002, EC 4.3.99.3). Catalysed by 7-carboxy-7-deazaguanine synthase: queE_[H] (TVNIR_3366).
7) 7-Carboxy-7-carbaguanine => 7-Cyano-7-carbaguanine. 2 ATP + Ammonia + 7-Carboxy-7-carbaguanine <=> 2 AMP + 2 Diphosphate + 7-Cyano-7-carbaguanine (R09978, EC 6.3.4.20). Catalysed by 7-cyano-7-deazaguanine synthase: queC_[H] (TVNIR_3365).
8) 7-Cyano-7-carbaguanine => 7-Aminomethyl-7-carbaguanine. 7-Aminomethyl-7-carbaguanine + 2 NADP+ <=> 7-Cyano-7-carbaguanine + 2 NADPH + 2 H+ (R07605, EC 1.7.1.13). Catalysed by 7-cyano-7-deazaguanine reductase: queF_[H] (TVNIR_1418).

Molybdenum cofactor biosynthesis, GTP => molybdenum cofactor (module M00880, complete in this genome)
1) GTP => (8S)-3',8-Cyclo-7,8-dihydroguanosine 5'-triphosphate. GTP + S-Adenosyl-L-methionine + Reduced acceptor <=> (8S)-3',8-Cyclo-7,8-dihydroguanosine 5'-triphosphate + 5'-Deoxyadenosine + L-Methionine + Acceptor (R09394, EC 4.1.99.22). Catalysed by GTP 3',8-cyclase: moaA_[H] (TVNIR_3624).
2) (8S)-3',8-Cyclo-7,8-dihydroguanosine 5'-triphosphate => Precursor Z. (8S)-3',8-Cyclo-7,8-dihydroguanosine 5'-triphosphate + H2O <=> Precursor Z + Diphosphate (R11372, EC 4.6.1.17). Catalysed by cyclic pyranopterin monophosphate synthase: moaC_[H] (TVNIR_3592).
3) Precursor Z => Molybdopterin. Precursor Z + 2 Thiocarboxy-[sulfur-carrier protein] <=> Molybdopterin + 2 Sulfur-carrier protein (R09395, EC 2.8.1.12). Catalysed by molybdopterin synthase catalytic subunit: moaE_[H] (TVNIR_3594).
4) Molybdopterin => Adenylated molybdopterin. ATP + Molybdopterin <=> Diphosphate + Adenylated molybdopterin (R09726, EC 2.7.7.75). Catalysed by molybdopterin adenylyltransferase: moaB_[H] (TVNIR_1432); molybdopterin adenylyltransferase: mog_[H] (TVNIR_2972).
5) Adenylated molybdopterin => Molybdoenzyme molybdenum cofactor. Adenylated molybdopterin + Molybdate <=> Molybdoenzyme molybdenum cofactor + AMP + H2O (R09735, EC 2.10.1.1). Catalysed by molybdopterin molybdotransferase: moeA_[H] (TVNIR_2792).

Tetrahydrofolate biosynthesis, GTP => THF (module M00126, partly present)
1) GTP => Formamidopyrimidine nucleoside triphosphate. Reaction R00428 (folE1_[H]), as in step 1 of module M00988.
2) Formamidopyrimidine nucleoside triphosphate => 2,5-Diaminopyrimidine nucleoside triphosphate. Reaction R05046 (folE1_[H]), as in step 2 of module M00988.
3) 2,5-Diaminopyrimidine nucleoside triphosphate => 2,5-Diamino-6-(5'-triphosphoryl-3',4'-trihydroxy-2'-oxopentyl)-amino-4-oxopyrimidine. Reaction R05048 (folE1_[H]), as in step 3 of module M00988.
4) 2,5-Diamino-6-(5'-triphosphoryl-3',4'-trihydroxy-2'-oxopentyl)-amino-4-oxopyrimidine => 7,8-Dihydroneopterin 3'-triphosphate. Reaction R04639 (folE1_[H]), as in step 4 of module M00988.
5) 7,8-Dihydroneopterin 3'-triphosphate => Dihydroneopterin phosphate. Reaction R04638. No gene is listed for this step.
6) Dihydroneopterin phosphate => 7,8-Dihydroneopterin. Reaction R04621. No gene is listed for this step.
7) 7,8-Dihydroneopterin => 6-(Hydroxymethyl)-7,8-dihydropterin. 7,8-Dihydroneopterin <=> Glycolaldehyde + 6-(Hydroxymethyl)-7,8-dihydropterin (R03504, EC 4.1.2.25). Catalysed by 7,8-dihydroneopterin aldolase/epimerase/oxygenase: folB_[H] (TVNIR_0431).
8) 6-(Hydroxymethyl)-7,8-dihydropterin => 6-Hydroxymethyl-7,8-dihydropterin diphosphate. ATP + 6-(Hydroxymethyl)-7,8-dihydropterin <=> AMP + 6-Hydroxymethyl-7,8-dihydropterin diphosphate (R03503, EC 2.7.6.3). Catalysed by 2-amino-4-hydroxy-6-hydroxymethyldihydropteridine diphosphokinase: TVNIR_0432, TVNIR_2815.
9) From the product of step 7: 6-(Hydroxymethyl)-7,8-dihydropterin => Dihydropteroate. 6-(Hydroxymethyl)-7,8-dihydropterin + 4-Aminobenzoate <=> Dihydropteroate + H2O (R03066, EC 2.5.1.15). Catalysed by dihydropteroate synthase: folP_[H] (TVNIR_3130).
10) From the product of step 8: 6-Hydroxymethyl-7,8-dihydropterin diphosphate => Dihydropteroate. 6-Hydroxymethyl-7,8-dihydropterin diphosphate + 4-Aminobenzoate <=> Diphosphate + Dihydropteroate (R03067, EC 2.5.1.15). Catalysed by dihydropteroate synthase: folP_[H].
11) Dihydropteroate => Dihydrofolate. ATP + Dihydropteroate + L-Glutamate <=> ADP + Orthophosphate + Dihydrofolate (R02237, EC 6.3.2.12, 6.3.2.17). Catalysed by dihydrofolate synthase / folylpolyglutamate synthase: folC_[H] (TVNIR_1223).
12) Dihydrofolate <=> Tetrahydrofolate. Tetrahydrofolate + NAD+ <=> Dihydrofolate + NADH + H+ (R00936, EC 1.5.1.3). Catalysed by dihydrofolate reductase: dfrA_[H] (TVNIR_1075). Alternatively: Tetrahydrofolate + NADP+ <=> Dihydrofolate + NADPH + H+ (R00939, EC 1.5.1.3). Catalysed by dihydrofolate reductase: dfrA_[H].

Further reactions
- GTP => 2,5-Diamino-6-(5-phospho-D-ribosylamino)pyrimidin-4(3H)-one. GTP + 4 H2O <=> Formate + 2,5-Diamino-6-(5-phospho-D-ribosylamino)pyrimidin-4(3H)-one + 2 Orthophosphate (R00425, EC 3.5.4.25). Catalysed by GTP cyclohydrolase II: ribBA_[H] (TVNIR_1316); 3,4-dihydroxy 2-butanone 4-phosphate synthase / GTP cyclohydrolase II: ribB_[H] (TVNIR_2873).
- 7,8-Dihydroneopterin 3'-triphosphate => 6-Pyruvoyltetrahydropterin. 7,8-Dihydroneopterin 3'-triphosphate <=> 6-Pyruvoyltetrahydropterin + Triphosphate (R04286, EC 4.2.3.12). Catalysed by 6-pyruvoyltetrahydropterin/6-carboxytetrahydropterin synthase: queD_[H].
- 7,8-Dihydroneopterin => 7,8-Dihydroxanthopterin. 7,8-Dihydroneopterin + Oxygen <=> 7,8-Dihydroxanthopterin + Formate + Glycolaldehyde (R11037, EC 1.13.11.81). Catalysed by 7,8-dihydroneopterin aldolase/epimerase/oxygenase: folB_[H].
- 7,8-Dihydroneopterin <=> 7,8-Dihydromonapterin (R11073, EC 5.1.99.8). Catalysed by 7,8-dihydroneopterin aldolase/epimerase/oxygenase: folB_[H].
- Dihydrofolate <=> Folate. Dihydrofolate + NAD+ <=> Folate + NADH + H+ (R02235, EC 1.5.1.3). Catalysed by dihydrofolate reductase: dfrA_[H].
- Folate => Tetrahydrofolate. Tetrahydrofolate + 2 NAD+ <=> Folate + 2 NADH + 2 H+ (R00937, EC 1.5.1.3). Catalysed by dihydrofolate reductase: dfrA_[H].
- Tetrahydrofolate <=> THF-L-glutamate. ATP + Tetrahydrofolate + L-Glutamate <=> ADP + Orthophosphate + THF-L-glutamate (R00942, EC 6.3.2.17). Catalysed by dihydrofolate synthase / folylpolyglutamate synthase: folC_[H].
- Folate => Tetrahydrofolate. Tetrahydrofolate + 2 NADP+ <=> Folate + 2 NADPH + 2 H+ (R00940, EC 1.5.1.3). Catalysed by dihydrofolate reductase: dfrA_[H].
- Dihydrofolate <=> Folate. Dihydrofolate + NADP+ <=> Folate + NADPH + H+ (R02236, EC 1.5.1.3). Catalysed by dihydrofolate reductase: dfrA_[H].
- 4a-Hydroxytetrahydrobiopterin => Dihydrobiopterin. 4a-Hydroxytetrahydrobiopterin <=> Dihydrobiopterin + H2O (R04734, EC 4.2.1.96). Catalysed by 4a-hydroxytetrahydrobiopterin dehydratase: TVNIR_0815.
- 7,8-Dihydrobiopterin => Tetrahydrobiopterin. Tetrahydrobiopterin + NADP+ <=> 7,8-Dihydrobiopterin + NADPH + H+ (R11765, EC 1.5.1.3, 1.5.1.33). Catalysed by dihydrofolate reductase: dfrA_[H]; pteridine reductase: TVNIR_0185.
- Molybdoenzyme molybdenum cofactor => Guanylyl molybdenum cofactor. Molybdoenzyme molybdenum cofactor + GTP <=> Guanylyl molybdenum cofactor + Diphosphate (R11581, EC 2.7.7.77). Catalysed by molybdenum cofactor guanylyltransferase: mobA_[H] (TVNIR_2790).
- 4-Amino-4-deoxychorismate => 4-Aminobenzoate. 4-Amino-4-deoxychorismate <=> 4-Aminobenzoate + Pyruvate (R05553, EC 4.1.3.38). Catalysed by 4-amino-4-deoxychorismate lyase: pabC_[H] (TVNIR_1585).
- Biopterin => Tetrahydrobiopterin. Tetrahydrobiopterin + 2 NADP+ <=> Biopterin + 2 NADPH + 2 H+ (R01812, EC 1.5.1.33). Catalysed by pteridine reductase: TVNIR_0185.
- Biopterin => 7,8-Dihydrobiopterin. 7,8-Dihydrobiopterin + NADP+ <=> Biopterin + NADPH + H+ (R12644, EC 1.5.1.33). Catalysed by pteridine reductase: TVNIR_0185.
- Chorismate => 4-Amino-4-deoxychorismate. Chorismate + 2 L-Glutamine + H2O <=> 4-Amino-4-deoxychorismate + 2 L-Glutamate + Ammonia (R12939, EC 2.6.1.123). Catalysed by 4-amino-4-deoxychorismate synthase (2-amino-4-deoxychorismate-forming) component I: trpE2_[H] (TVNIR_1584).
- THF-polyglutamate <=> THF-polyglutamate. ATP + THF-polyglutamate(n) + L-Glutamate <=> ADP + Orthophosphate + THF-polyglutamate(n+1) (R04241, EC 6.3.2.17). Catalysed by dihydrofolate synthase / folylpolyglutamate synthase: folC_[H].

Modules complete in this genome
- Molybdenum cofactor biosynthesis, GTP => molybdenum cofactor (M00880)
- PreQ1 biosynthesis, GTP => 7-Aminomethyl-7-deazaguanine (M00988)
